Alternate Carbon Metabolism in Mastigocladopsis repens PCC 10914
Subsystem of EMBL GEMs Mastigocladopsis repens PCC 10914, a genome-scale metabolic model of Mastigocladopsis repens PCC 10914. It holds 65 reactions and 60 genes.
The model file names no subsystems; reactions are grouped by the subsystem or pathway that their identifiers have in BiGG, VMH, KEGG or MetaCyc, so a group may be only a fragment of its pathway.

1. 3-hydroxycinnamate hydroxylase (3HCINNMH), EC 1.14.13.127
   3-hydroxycinnamic acid + H+ + NADH + O2 => 2,3-dihydroxicinnamic acid + H2O + NAD+  (cytosol)
   Genes: WP_017315314.1

2. 2,3-dihydroxycinnamate 1,2-dioxygenase (DHCINDO), EC 1.13.11.16
   2,3-dihydroxicinnamic acid + O2 => H+ + 2-hydroxy-6-ketononatrienedioate  (cytosol)

3. 2-hydroxy-6-ketononotrienedioate hydrolase (HKNTDH), EC 3.7.1.14
   H2O + 2-hydroxy-6-ketononatrienedioate => Fumarate + H+ + 2-Oxopent-4-enoate  (cytosol)
   Genes: WP_017314209.1 or WP_017314615.1

4. 5-dehydro-D-gluconate reductase (5DGLCNR), EC 1.1.1.69
   5-Dehydro-D-gluconate + H+ + NADPH <=> D-Gluconate + NADP+  (cytosol)
   Genes: WP_017317141.1 or WP_017317848.1

5. Gluconokinase (GNK), EC 2.7.1.12
   ATP + D-Gluconate => 6-Phospho-D-gluconate + ADP + H+  (cytosol)
   Genes: WP_026082510.1

6. Arabinose-5-phosphate isomerase (A5PISO), EC 5.3.1.13
   D-Ribulose 5-phosphate <=> D-Arabinose 5-phosphate  (cytosol)

7. N-acetylmuramate 6-phosphate hydrolase (ACM6PH), EC 4.2.1.126
   N-acetylmuramate 6-phosphate + H2O => N-Acetyl-D-glucosamine 6-phosphate + D-Lactate  (cytosol)
   Genes: WP_026082592.1

8. N-acetylglucosamine-6-phosphate deacetylase (AGDC), EC 3.5.1.25
   N-Acetyl-D-glucosamine 6-phosphate + H2O => Acetate + D-Glucosamine 6-phosphate  (cytosol)
   Genes: WP_017318232.1

9. Glucosamine-6-phosphate deaminase (G6PDA), EC 3.5.99.6
   D-Glucosamine 6-phosphate + H2O => D-Fructose 6-phosphate + Ammonium  (cytosol)
   Genes: WP_017317474.1

10. D-fructose 6-phosphate phosphatase (F6PP)
   D-Fructose 6-phosphate + H2O => D-Fructose + Phosphate  (cytosol)
   Genes: WP_017315615.1

11. Hexokinase (D-fructose:ATP) (HEX7), EC 2.7.1.4
   ATP + D-Fructose => ADP + D-Fructose 6-phosphate + H+  (cytosol)
   Genes: WP_017316210.1

12. Mannose-6-phosphate isomerase (MAN6PI), EC 5.3.1.8
   D-Mannose 6-phosphate <=> D-Fructose 6-phosphate  (cytosol)
   Genes: WP_017315213.1 or WP_017315320.1 or WP_017318420.1

13. N-acetylmannosamine 6-phosphate epimerase (AMANAPEr), EC 5.1.3.9
   N-Acetyl-D-mannosamine 6-phosphate <=> N-Acetyl-D-glucosamine 6-phosphate  (cytosol)
   Genes: WP_017316723.1

14. Alcohol dehydrogenase (glycerol) (ALCD19), EC 1.1.1.72
   D-Glyceraldehyde + H+ + NADH <=> Glycerol + NAD+  (cytosol)
   Genes: WP_017314618.1

15. Glycerol dehydrogenase (GLYCDx), EC 1.1.1.6
   Glycerol + NAD+ => Dihydroxyacetone + H+ + NADH  (cytosol)
   Genes: WP_017316197.1

16. Glycerol kinase (GLYK), EC 2.7.1.30
   ATP + Glycerol => ADP + Glycerol 3-phosphate + H+  (cytosol)
   Genes: WP_017317924.1

17. Glycerol-3-phosphatase (G3PT), EC 3.1.3.21
   Glycerol 3-phosphate + H2O => Glycerol + Phosphate  (cytosol)
   Genes: WP_017315615.1

18. N-acetyl-D-mannosamine kinase (AMANK), EC 2.7.1.60
   N-Acetyl-D-mannosamine + ATP => N-Acetyl-D-mannosamine 6-phosphate + ADP + H+  (cytosol)

19. L-fucose isomerase (ARABDI), EC 5.3.1.3
   D Arabinose <=> D-Ribulose  (cytosol)
   Genes: WP_017317440.1

20. Arginine deiminase (ARGDr), EC 3.5.3.6
   L-Arginine + H2O => L-Citrulline + Ammonium  (cytosol)
   Genes: WP_017317724.1

21. 6-phospho-beta-glucosidase (BGLA1)
   H2O + 6pgg c => D-Glucose 6-phosphate + D-Glucose  (cytosol)
   Genes: WP_017317357.1

22. Phosphoglucomutase (PGMT), EC 5.4.2.5
   D-Glucose 1-phosphate <=> D-Glucose 6-phosphate  (cytosol)
   Genes: WP_017314630.1 or WP_017317473.1 or WP_017319415.1

23. Butyraldehyde:ferredoxin oxidoreductase (BUTAFDOR)
   Butanal + H2O + Ferredoxin (oxidized form 4:2) <=> Butyrate (n-C4:0) + 3 H+ + Ferredoxin (reduced form 4:2)  (cytosol)

24. Pyruvate synthase (POR3b)
   2-Oxobutanoate + CoA + Ferredoxin (oxidized form 4:2) <=> CO2 + H+ + Propanoyl-CoA + Ferredoxin (reduced form 4:2)  (cytosol)

25. 3-methyl-2-oxobutanoate dehydrogenase (ferredoxin) (VOR2b)
   3-Methyl-2-oxobutanoate + CoA + Ferredoxin (oxidized form 4:2) <=> CO2 + H+ + Isobutyryl-CoA + Ferredoxin (reduced form 4:2)  (cytosol)

26. 3,5-cyclic-nucleotide phosphodiesterase (CDGUNPD)
   H2O + Cyclic diguanosine monophosphate => H+ + 5-Phosphoguanylyl(3->5)guanosine  (cytosol)
   Genes: WP_017315233.1 or WP_017315344.1 or WP_017315905.1 or WP_017318082.1 or WP_017318717.1 or WP_017318877.1 or WP_017319417.1 or WP_026082461.1

27. Cytidine hydrolase (CYTDH), EC 3.2.2.8
   Cytidine + H2O => Cytosine + D-Ribose  (cytosol)
   Genes: WP_017318880.1

28. Ribokinase (RBK), EC 2.7.1.15
   ATP + D-Ribose => ADP + H+ + Alpha-D-Ribose 5-phosphate  (cytosol)
   Genes: WP_017316127.1 or WP_017318878.1

29. Phosphopentomutase (PPM), EC 5.4.2, 5.4.2.2, 5.4.2.7
   Alpha-D-Ribose 1-phosphate <=> Alpha-D-Ribose 5-phosphate  (cytosol)
   Genes: WP_017314597.1 or WP_017314630.1

30. Ribose 5-phosphate phosphatase (R5PP)
   H2O + Alpha-D-Ribose 5-phosphate => Phosphate + D-Ribose  (cytosol)
   Genes: WP_017315615.1

31. D-galactose 1-phosphatase (GAL1PPpp), EC 3.1.3.94
   Alpha-D-Galactose 1-phosphate + H2O => D-Galactose + Phosphate  (periplasm)
   Genes: WP_017318322.1

32. A-galactosidase (melibiose) (GALS3), EC 3.2.1.22
   H2O + Melibiose => D-Galactose + D-Glucose  (cytosol)
   Genes: WP_017318005.1 or WP_017318268.1

33. Galactokinase (GALKr), EC 2.7.1.6
   ATP + D-Galactose <=> ADP + Alpha-D-Galactose 1-phosphate + H+  (cytosol)
   Genes: WP_017318383.1

34. Hydroxypyruvate isomerase (HPYRI), EC 5.3.1.22
   Hydroxypyruvate <=> 2-Hydroxy-3-oxopropanoate  (cytosol)

35. Hydroxypyruvate reductase (NADH) (HPYRRx), EC 1.1.1.81
   H+ + Hydroxypyruvate + NADH => (R)-Glycerate + NAD+  (cytosol)
   Genes: WP_017316298.1

36. Ketoinositol reductase (INOSR)
   Myo-Inositol + NADP+ <=> H+ + NADPH + 2-Inosose  (cytosol)
   Genes: WP_033366144.1

37. B-galactosidase (LACZ), EC 3.2.1.23
   H2O + Lactose => D-Galactose + D-Glucose  (cytosol)
   Genes: WP_017318380.1

38. Lactaldehyde dehydrogenase (LCADi), EC 1.2.1.22
   H2O + L-Lactaldehyde + NAD+ => 2 H+ + L-Lactate + NADH  (cytosol)
   Genes: WP_017314618.1 or WP_017316573.1

39. Lacaldehyde reductase (S-propane-1,2-diol forming) (LCARS), EC 1.1.1.77
   H+ + L-Lactaldehyde + NADH <=> (S)-Propane-1,2-diol + NAD+  (cytosol)
   Genes: WP_017316439.1

40. Maltodextrin glucosidase (maltoheptaose) (MLTG5), EC 3.2.1.20
   H2O + Maltoheptaose => D-Glucose + Maltohexaose  (cytosol)
   Genes: WP_017318005.1 or WP_017318268.1

41. Maltodextrin glucosidase (maltohexaose) (MLTG4), EC 3.2.1.20
   H2O + Maltohexaose => D-Glucose + Maltopentaose  (cytosol)
   Genes: WP_017318005.1 or WP_017318268.1

42. Maltodextrin glucosidase (maltopentaose) (MLTG3), EC 3.2.1.74
   H2O + Maltopentaose => D-Glucose + Maltotetraose  (cytosol)
   Genes: WP_017318005.1 or WP_017318268.1

43. Maltodextrin glucosidase (maltotetraose) (MLTG2)
   H2O + Maltotetraose => D-Glucose + Maltotriose  (cytosol)
   Genes: WP_017318005.1 or WP_017318268.1

44. Maltodextrin glucosidase (maltotriose) (MLTG1), EC 3.2.1.20
   H2O + Maltotriose => D-Glucose + Maltose  (cytosol)
   Genes: WP_017318005.1 or WP_017318268.1

45. Maltose trehalose isomerase (MTI), EC 5.4.99.16
   Trehalose <=> Maltose  (cytosol)
   Genes: WP_017318567.1

46. Maltooligosyltrehalose synthase (maltotetraose) (MOTS1)
   Maltotetraose => Maltosyltrehalose  (cytosol)
   Genes: WP_017318050.1

47. Maltooligosyltrehalose trehalohydrolase (maltosyltrehalose) (MOTH1)
   H2O + Maltosyltrehalose => Maltose + Trehalose  (cytosol)
   Genes: WP_017318049.1

48. Maltooligosyltrehalose synthase (maltopentaose) (MOTS2)
   Maltopentaose => Maltotriosyltrehalose  (cytosol)
   Genes: WP_017318050.1

49. Maltooligosyltrehalose trehalohydrolase (maltotriosyltrehalose) (MOTH2)
   H2O + Maltotriosyltrehalose => Maltotriose + Trehalose  (cytosol)
   Genes: WP_017318049.1

50. Maltooligosyltrehalose synthase (maltohexaose) (MOTS3)
   Maltohexaose => Maltotetraosyltrehalose  (cytosol)
   Genes: WP_017318050.1

51. Maltooligosyltrehalose trehalohydrolase (maltotetraosyltrehalose) (MOTH3)
   H2O + Maltotetraosyltrehalose => Maltotetraose + Trehalose  (cytosol)
   Genes: WP_017318049.1

52. Maltooligosyltrehalose synthase (maltoheptaose) (MOTS4)
   Maltoheptaose => Maltopentaosyltrehalose  (cytosol)
   Genes: WP_017318050.1

53. Maltooligosyltrehalose trehalohydrolase (maltopentaosyltrehalose) (MOTH4)
   H2O + Maltopentaosyltrehalose => Maltopentaose + Trehalose  (cytosol)
   Genes: WP_017318049.1

54. Phosphoglycolate phosphatase (PGLYCP), EC 3.1.3.18
   2-Phosphoglycolate + H2O => Glycolate + Phosphate  (cytosol)
   Genes: WP_017319415.1 or WP_017319422.1

55. Phosphomannomutase (PMANM), EC 5.4.2.8
   D-Mannose 1-phosphate <=> D-Mannose 6-phosphate  (cytosol)
   Genes: WP_017317569.1 or WP_017317690.1

56. Mannose 6-phosphate phosphatase (MN6PP)
   H2O + D-Mannose 6-phosphate => D-Mannose + Phosphate  (cytosol)
   Genes: WP_017315615.1

57. Hexokinase (D-mannose:ATP) (HEX4), EC 2.7.1.7
   ATP + D-Mannose => ADP + H+ + D-Mannose 6-phosphate  (cytosol)

58. Phosphopentomutase 2 (deoxyribose) (PPM2), EC 5.4.2.7
   2-Deoxy-D-ribose 1-phosphate <=> 2-Deoxy-D-ribose 5-phosphate  (cytosol)

59. Deoxyribose-phosphate aldolase (DRPA), EC 4.1.2.4
   2-Deoxy-D-ribose 5-phosphate => Acetaldehyde + Glyceraldehyde 3-phosphate  (cytosol)
   Genes: WP_017316917.1

60. Aldehyde dehydrogenase (acetaldehyde, NAD) (ALDD2x), EC 1.2.1.5
   Acetaldehyde + H2O + NAD+ => Acetate + 2 H+ + NADH  (cytosol)
   Genes: WP_017316439.1 or WP_017317230.1

61. Sucrose hydrolyzing enzyme (SUCR), EC 3.2.1.48
   H2O + Sucrose => D-Fructose + D-Glucose  (cytosol)

62. UDPglucose 4-epimerase (UDPG4E), EC 5.1.3.2
   UDPglucose <=> UDPgalactose  (cytosol)
   Genes: WP_017316686.1 or WP_017316837.1 or WP_017316889.1 or WP_017317844.1 or WP_017318261.1 or WP_026082499.1

63. Uridine hydrolase (URIH), EC 3.2.2.3
   H2O + Uridine => D-Ribose + Uracil  (cytosol)
   Genes: WP_017318880.1

64. Xylose isomerase (XYLI1), EC 5.3.1.5
   D-Xylose <=> D-Xylulose  (cytosol)

65. Xylulokinase (XYLK), EC 2.7.1.17
   ATP + D-Xylulose => ADP + H+ + D-Xylulose 5-phosphate  (cytosol)
   Genes: WP_017316972.1

Genes: WP_017315314.1, WP_017317141.1, WP_017317848.1, WP_026082592.1, WP_017318232.1, WP_017314618.1, WP_017316439.1, WP_017317230.1, WP_017316723.1, WP_017317440.1, WP_017317724.1, WP_017317357.1, WP_017315233.1, WP_017315344.1, WP_017315905.1, WP_017318082.1, WP_017318717.1, WP_017318877.1, WP_017319417.1, WP_026082461.1, WP_017318880.1, WP_017316917.1, WP_017315615.1, WP_017317474.1, WP_017318322.1, WP_017318383.1, WP_017318005.1, WP_017318268.1, WP_017316197.1, WP_017317924.1, WP_026082510.1, WP_017316210.1, WP_017314209.1, WP_017314615.1, WP_017316298.1, WP_033366144.1, WP_017318380.1, WP_017316573.1, WP_017315213.1, WP_017315320.1, WP_017318420.1, WP_017318049.1, WP_017318050.1, WP_017318567.1, WP_017319415.1, WP_017319422.1, WP_017314630.1, WP_017317473.1, WP_017317569.1, WP_017317690.1, WP_017314597.1, WP_017316127.1, WP_017318878.1, WP_017316686.1, WP_017316837.1, WP_017316889.1, WP_017317844.1, WP_017318261.1, WP_026082499.1, WP_017316972.1